One subsystem of EMBL GEMs Nocardiopsis gilva YIM 90087, a genome-scale metabolic model of Nocardiopsis gilva YIM 90087: 8 reactions and 4 genes.
The model file names no subsystems; reactions are grouped by the subsystem or pathway that their identifiers have in BiGG, VMH, KEGG or MetaCyc, so a group may be only a fragment of its pathway.

- Starch → Dextrin in the extracellular space. Alpha amylase (EC 3.2.1.1), encoded by WP_017617147.1.
- H2O + NAD+ + Propanal → 2 H+ + NADH + Propionate (n-C3:0) in the cytosol. Aldehyde dehydrogenase  propanal  NAD, encoded by WP_017619728.1.
- H2O + NAD+ + Aminoacetaldehyde → Glycine + H+ + NADH in the cytosol. Aldehyde dehydrogenase  aminoacetaldehyde  NAD, encoded by WP_017619728.1.
- H2O + NAD+ + Hexanal → 2 H+ + Hexanoate (n-C6:0) + NADH in the cytosol. Aldehyde dehydrogenase  hexanal  NAD (EC 1.2.1.3, 1.2.1.36, 1.2.1.48), encoded by WP_017619728.1.
- L-Arabinose + H+ + NADPH ⇌ NADP+ + L Arabinitol in the cytosol. Arabinose reductase (EC 1.1.1.2, 1.1.1.21), encoded by WP_017616760.1.
- H2O + Formamide → Formate + Ammonium in the cytosol. FORAMD (EC 3.5.1.49), encoded by WP_026126420.1.
- ATP + D Gluconate → 6-Phospho-D-gluconate + ADP + H+ in the cytosol. Gluconokinase (EC 2.7.1.12), no gene assigned.
- ATP + 2-Inosose → ADP + Dihydroxyacetone phosphate + 2 H+ + Malonate semialdehyde in the cytosol. Inositol catabolic reactions  lumped, no gene assigned.

Genes: WP_017617147.1, WP_017619728.1, WP_017616760.1, WP_026126420.1

Subsystem: Carbohydrates and related molecules